(R)-pantothenate biosynthesis in Hortaea werneckii EXF-2000

Class: Cofactor biosynthesis. Proteins placed by automatic annotation (unreviewed entries).

Sub-pathway: (R)-pantoate from 3-methyl-2-oxobutanoate
Step 1 of 2: 3-methyl-2-oxobutanoate hydroxymethyltransferase (EC 2.1.2.11). Genes: BTJ68_10693 (A0A1Z5T005), BTJ68_06132 (A0A1Z5TB74)
  (6R)-5,10-methylene-5,6,7,8-tetrahydrofolate + 3-methyl-2-oxobutanoate + H2O = 2-dehydropantoate + (6S)-5,6,7,8-tetrahydrofolate [RHEA:11824]

Sub-pathway: (R)-pantothenate from (R)-pantoate and beta-alanine
Step 1 of 1: pantoate--beta-alanine ligase (AMP-forming) (EC 6.3.2.1). Genes: BTJ68_09525 (A0A1Z5T2R8), BTJ68_06498 (A0A1Z5TBY3)
  (R)-pantoate + beta-alanine + ATP = (R)-pantothenate + AMP + diphosphate + H(+) [RHEA:10912]
